AGORA2 Lactobacillus gastricus PS3, a genome-scale metabolic model of Lactobacillus gastricus PS3: subsystems with one or two reactions
Reactions are grouped by the subsystem they have in other AGORA2 strains.

Benzoate degradation
- 2-Hydroxymuconate <-> 4-Oxalocrotonate in the cytoplasm. 4-oxalocrotonate tautomerase (EC 5.3.2.6), encoded by g.24613.CDS.1635.
- 2-Carboxy-2,5-dihydro-5-oxofuran-2-acetate + H+ -> 5-Oxo-4,5-dihydrofuran-2-acetate + CO2 in the cytoplasm. 4-carboxymuconolactone decarboxylase (EC 4.1.1.44), encoded by g.24613.CDS.1836 or g.24613.CDS.1332.

Beta-alanine metabolism
- 4-Aminobutanal + H2O + NAD+ -> 4-Aminobutanoate + 2 H+ + NADH in the cytoplasm. Aminobutyraldehyde Dehydrogenase (EC 1.2.1.-, 1.2.1.19, 1.2.1.3), encoded by g.24613.CDS.1692.

Glutathione metabolism
- L-cysteinylglycine + H2O -> L-cysteine + Glycine in the cytoplasm. Alanyl Aminopeptidase (Cys-Gly) (EC 3.4.11.1, 3.4.11.2, 3.4.11.23, 3.4.13.-, 3.4.13.18), encoded by g.24613.CDS.1615 or g.24613.CDS.466.
- ATP + L-cysteine + L-glutamate -> ADP + gamma-L-Glutamyl-L-cysteine + H+ + phosphate in the cytoplasm. Gamma-Glutamylcysteine Synthetase (EC 6.3.2.2), encoded by g.24613.CDS.1759 or g.24613.CDS.1400 or g.24613.CDS.700.

Ascorbate and aldarate metabolism
- L-ascorbate-6-phosphate + H2O -> 3-keto-L-gulonate-6-phosphate + H+ in the cytoplasm. L-ascorbate 6-phosphate lactonase (EC 3.1.1.-), encoded by g.24613.CDS.5.
- D-Galactarate -> 5-Dehydro-4-deoxy-D-glucarate + H2O in the cytoplasm. galactarate dehydratase (EC 4.2.1.42), encoded by g.24613.CDS.1104.

Biotin metabolism
- Holocarboxylase (biotin covalent bound to Lys residue of apoC) + ATP + Bicarbonate -> ADP + Carboxybiotin-carboxyl-carrier protein + H+ + phosphate in the cytoplasm. biotin-carboxyl-carrier-protein:carbon-dioxide ligase (ADP-forming), encoded by (g.24613.CDS.407 or g.24613.CDS.812) and (g.24613.CDS.418 or g.24613.CDS.545) and g.24613.CDS.641 and unknown gene.
- Biocytin + H2O -> Biotin + L-lysine in the cytoplasm. Biotinidase (Biotin) (EC 3.5.1.12), encoded by g.24613.CDS.913 or g.24613.CDS.1704.

Aminobenzoate degradation
- Benzamide + H2O -> benzoate + Ammonium in the cytoplasm. Acylamide aminohydrolase (EC 3.5.1.4), encoded by g.24613.CDS.395.

Bile acid metabolism
- chenodeoxycholate [extracellular] + NAD+ [cytoplasm] <-> 7-Dehydrochenodeoxycholate [extracellular] + H+ [cytoplasm] + NADH [cytoplasm]. 7-alpha hydroxysteroid dehydrogenase, NAD+ dependent, chenodeoxycholate specific, no gene assigned.

Tetrahydrobiopterin metabolism
- 6,7-dihydrobiopterin + H+ + NADH -> NAD+ + 5,6,7,8-tetrahydrobiopterin in the cytoplasm. 6, 7-Dihydropteridine Reductase (EC 1.5.1.34), encoded by g.24613.CDS.816.
- 6,7-dihydrobiopterin + H+ + NADPH -> NADP+ + 5,6,7,8-tetrahydrobiopterin in the cytoplasm. NADPH:6, 7-Dihydropteridine Oxidoreductase Ec:1.5.1.34, encoded by g.24613.CDS.816.

Nucleotide sugar metabolism
- dTTP + D-Glucose 1-phosphate + H+ -> dTDP-glucose(2-) + Diphosphate in the cytoplasm. Glucose-1-Phosphate Thymidylyltransferase (EC 2.7.7.24), encoded by g.24613.CDS.1472.
- dTDP-glucose(2-) -> dTDP-4-dehydro-6-deoxy-alpha-D-glucose(2-) + H2O in the cytoplasm. DTDPglucose 4, 6-Dehydratase (EC 4.2.1.46), encoded by g.24613.CDS.1104.

Heparan sulfate degradation
- H2O + Lactulose -> D-Fructose + D-Galactose in the cytoplasm. B-galactosidase (Lactulose), encoded by 1144300.3.1390_14.peg or 1144300.3.1391_13.peg or 1144300.3.1392_12.peg.

tRNA Charging
- ATP + L-glutamate + tRNA (Glu) -> AMP + L-Glutamyl-tRNA(Glu) + Diphosphate in the cytoplasm. Glutamyl-tRNA synthetase (EC 6.1.1.17), encoded by g.24613.CDS.1673.

Selenoamino acid metabolism
- H2O + selenomethionine <-> 2-Oxobutanoate + Methaneselenol + Ammonium in the cytoplasm. Cystathionine Gamma-Lyase (EC 4.4.1.1), encoded by 1144300.3.1096.peg.

Unassigned
- H+ + Oxaloacetate -> CO2 + Pyruvate in the cytoplasm. Oxaloacetate Decarboxylase (EC 1.1.1.38, 1.1.1.40, 4.1.1.-, 4.1.1.3), encoded by g.24613.CDS.1532 or g.24613.CDS.1460.
- ATP + D-glycerate -> 3-Phospho-D-glycerate + ADP + H+ in the cytoplasm. ATP:(R)-Glycerate 3-Phosphotransferase Ec:2.7.1.31, encoded by g.24613.CDS.1018 or g.24613.CDS.1119.

Oxidative phosphorylation
- H2O + Diphosphate -> H+ + 2 phosphate in the cytoplasm. Inorganic Diphosphatase (EC 3.6.1.1), no gene assigned.

Vitamin A metabolism
- NAD+ + All-trans-Retinol <-> H+ + NADH + All-trans-Retinal in the cytoplasm. Retinol Dehydrogenase (All-Trans) (EC 1.1.1.1, 1.1.1.105), encoded by g.24613.CDS.1680 or g.24613.CDS.166 or g.24613.CDS.511 or g.24613.CDS.15 or g.24613.CDS.1613 or g.24613.CDS.762.

Lipoate metabolism
- ATP + Lipoate <-> lipoyl-AMP(1-) + Diphosphate in the cytoplasm. RE1944 (EC 2.3.1.65), encoded by g.24613.CDS.192 or g.24613.CDS.1208 or g.24613.CDS.840.

Carbon fixation in photosynthetic organisms
- H2O + Sedoheptulose 1,7-bisphosphate -> phosphate + Sedoheptulose 7-phosphate in the cytoplasm. Sedoheptulose 1,7-bisphosphate 1-phosphohydrolase, encoded by g.24613.CDS.1871.

ROS detoxification
- Hydrogen peroxide + Reduced thioredoxin -> 2 H2O + Oxidized thioredoxin in the cytoplasm. hydrogen peroxide reductase (thioredoxin) (EC 1.11.1.7), encoded by g.24613.CDS.247 or g.24613.CDS.1040 or g.24613.CDS.1338.

Sulfur metabolism
- H+ + NADPH + Oxidized thioredoxin <-> NADP+ + Reduced thioredoxin in the cytoplasm. Thioredoxin reductase (EC 1.8.1.9), encoded by g.24613.CDS.763 or g.24613.CDS.250.
- 2 Reduced glutathione + thiosulfate(2-) <-> Oxidized glutathione + Hydrogen sulfide + Sulfite in the cytoplasm. Thiosulfate thiol sulfurtransferase, encoded by g.24613.CDS.1569 or g.24613.CDS.1758 or g.24613.CDS.1164.

CoA catabolism
- N-[(R)-pantothenoyl]-L-cysteinate + ATP <-> N-((R)-4-Phosphopantothenoyl)-L-cysteine + ADP + H+ in the cytoplasm. ATP:Pantothenate 4-Phosphotransferase (EC 2.7.1.33), encoded by g.24613.CDS.93.

Bile acid synthesis
- NAD+ + 5beta-cholestane-3alpha,7alpha,26-triol <-> H+ + NADH + 3alpha,7alpha-dihydroxy-5beta-cholestan-26-al in the cytoplasm. Alcohol Dehydrogenase Bile Acid Biosynthesis, encoded by g.24613.CDS.762 or g.24613.CDS.1613 or g.24613.CDS.15 or g.24613.CDS.166 or g.24613.CDS.511 or g.24613.CDS.1680.